Valine, leucine and isoleucine degradation in Thauera chlorobenzoica 3CB1
Subsystem of EMBL GEMs Thauera chlorobenzoica 3CB1, a genome-scale metabolic model of Thauera chlorobenzoica 3CB1. It holds 3 reactions and 4 genes.
The model file names no subsystems; reactions are grouped by the subsystem or pathway that their identifiers have in BiGG, VMH, KEGG or MetaCyc, so a group may be only a fragment of its pathway.

1. 2 Methylprop 2 enoyl CoA  2 Methylbut 2 enoyl CoA (ECOAH9ir), EC 4.2.1.17
   H2O + Trans-2-Methylbut-2-enoyl-CoA <-> (S)-3-Hydroxy-2-methylbutyryl-CoA  (cytosol)
   Genes: WP_075149092.1 or WP_075149455.1

2. 3 hydroxyacyl CoA dehydrogenase  2 Methylacetoacetyl CoA (HACD9), EC 1.1.1.35
   NAD+ + (S)-3-Hydroxy-2-methylbutyryl-CoA <-> H+ + NADH + 2-Methyl-3-acetoacetyl-CoA  (cytosol)

3. 2-Methylacetyl-CoA thiolase (MACCOAT), EC 2.3.1.9
   CoA + 2-Methyl-3-acetoacetyl-CoA -> Acetyl-CoA + Propanoyl-CoA  (cytosol)
   Genes: WP_075147175.1 or WP_075148165.1